Biotin biosynthesis in Methylophilales bacterium HTCC2181

Class: Cofactor biosynthesis. Proteins placed by automatic annotation (unreviewed entries).

Sub-pathway: 7,8-diaminononanoate from 8-amino-7-oxononanoate (SAM route)
Step 1 of 1: adenosylmethionine--8-amino-7-oxononanoate transaminase (EC 2.6.1.62). Genes: bioA (MB2181_06390, A0P825)
  (8S)-8-amino-7-oxononanoate + S-adenosyl-L-methionine = S-adenosyl-4-methylsulfanyl-2-oxobutanoate + (7R,8S)-7,8-diammoniononanoate [RHEA:16861]

Sub-pathway: biotin from 7,8-diaminononanoate
Step 1 of 2: dethiobiotin synthase (EC 6.3.3.3). Genes: bioD (MB2181_06010, A0P7U9)
  (7R,8S)-7,8-diammoniononanoate + CO2 + ATP = (4R,5S)-dethiobiotin + ADP + phosphate + 3 H(+) [RHEA:15805]
Step 2 of 2: biotin synthase (EC 2.8.1.6). Genes: bioB (MB2181_06030, A0P7V3)
  (4R,5S)-dethiobiotin + (sulfur carrier)-SH + 2 reduced [2Fe-2S]-[ferredoxin] + 2 S-adenosyl-L-methionine = (sulfur carrier)-H + biotin + 2 5'-deoxyadenosine + 2 L-methionine + 2 oxidized [2Fe-2S]-[ferredoxin] [RHEA:22060]

Not placed at a step:
Member: malonyl-[acyl-carrier protein] O-methyltransferase (EC 2.1.1.197). Genes: bioC (MB2181_06015, A0P7V0)
  malonyl-[ACP] + S-adenosyl-L-methionine = malonyl-[ACP] methyl ester + S-adenosyl-L-homocysteine [RHEA:17105]
